A KEGG organism pathway
Organism: Streptomyces huasconensis (Prokaryotes > Bacteria > Actinomycetota > Streptomyces)
Genes are placed on KEGG's reference pathway by orthology. The organism may not use every step.

## Reaction sequence 1
1. Acetyl-CoA <=> Acetyl phosphate. Acetyl-CoA + Orthophosphate <=> CoA + Acetyl phosphate (R00230, EC 2.3.1.8). Catalysed by phosphate acetyltransferase: pta (J2N69_25760).
2. Acetyl phosphate <=> Acetate. ATP + Acetate <=> ADP + Acetyl phosphate (R00315, EC 2.7.2.1). Catalysed by acetate kinase: J2N69_25755.

## Further reactions
- 2-Oxoglutarate + Taurine => L-Glutamate + Sulfoacetaldehyde. Taurine + 2-Oxoglutarate <=> Sulfoacetaldehyde + L-Glutamate (R01684, EC 2.6.1.55). Catalysed by taurine---2-oxoglutarate transaminase: J2N69_19735.
- L-Glutamate => 2-Oxoglutarate. L-Glutamate + NAD+ + H2O <=> 2-Oxoglutarate + Ammonia + NADH + H+ (R00243, EC 1.4.1.2). Catalysed by glutamate dehydrogenase: J2N69_13870.
- Taurine => 5-L-Glutamyl-taurine. (5-L-Glutamyl)-peptide + Taurine <=> Peptide + 5-L-Glutamyl-taurine (R01687, EC 2.3.2.2). Catalysed by gamma-glutamyltranspeptidase / glutathione hydrolase: ggt (J2N69_31000), J2N69_31210.
- Taurine => Aminoacetaldehyde + Sulfite. Taurine + 2-Oxoglutarate + Oxygen <=> Sulfite + Aminoacetaldehyde + Succinate + CO2 (R05320, EC 1.14.11.17). Catalysed by taurine dioxygenase: J2N69_01715.
- L-Alanine <=> Pyruvate. L-Alanine + NAD+ + H2O <=> Pyruvate + Ammonia + NADH + H+ (R00396, EC 1.4.1.1). Catalysed by alanine dehydrogenase: ald (J2N69_07170).

The pathway described above: Taurine and hypotaurine metabolism - Streptomyces huasconensis
KEGG pathway shk00430
Class: Metabolism > Metabolism of other amino acids

## Modules complete in this genome
- Phosphate acetyltransferase-acetate kinase pathway, acetyl-CoA => acetate (M00579)
